phaeogem Pylaiella littoralis, a genome-scale metabolic model of Pylaiella littoralis: subsystems with one or two reactions (part 8 of 10)

Escherichia coli serotype O:86 O antigen biosynthesis
1. RXN-14561
   UDP-α-D-galactose + α-D-GalNAc-(1→3)-α-D-GalNAc-PP-Und → β-D-Gal-(1→3)-α-D-GalNAc-(1→3)-α-D-GalNAc-PP-Und + UDP + H+  (cytosol)
   Genes: (P_littoralis_Contig32_119_1 and P_littoralis_Contig17_110_2) or (P_littoralis_Contig40_25_2) or (P_littoralis_Contig32_119_1) or (P_littoralis_Contig17_110_2) or (P_littoralis_Contig436_18_1) or (P_littoralis_Contig2_33_1) or (P_littoralis_Contig17_145_1)

N6-L-threonylcarbamoyladenosine37-modified tRNA biosynthesis
1. ATP:L-threonyl,bicarbonate adenylyltransferase (RXN-14569)
   L-threonine + hydrogencarbonate + ATP ⇌ (L-threonylcarbamoyl)adenylate + H2O + diphosphate  (cytosol)
   Genes: P_littoralis_Contig18_99_1
2. RXN-14570
   (L-threonylcarbamoyl)adenylate + an adenine37 in tRNA → an N6-L-threonylcarbamoyladenine37 in tRNA + AMP + H+  (cytosol)
   Genes: (P_littoralis_Contig57_128_3) or (P_littoralis_Contig77_75_5) or (P_littoralis_Contig106_104_4) or (P_littoralis_Contig316_60_1)

beta-D-glucuronide and D-glucuronate degradation
1. RXN-14693
   D-glucopyranuronate ⇌ aldehydo-D-glucuronate  (cytosol)

oleate beta-oxidation (reductase-dependent, yeast)
1. delta(3,5)-delta(2,4)-dienoyl-CoA isomerase (RXN-14714)
   (3E,5Z)-tetradeca-3,5-dienoyl-CoA ⇌ (2E,4E)-tetradeca-2,4-dienoyl-CoA  (cytosol)
   Genes: (P_littoralis_Contig666_56_2) or (P_littoralis_Contig189_65_3) or (P_littoralis_Contig1_422_1) or (P_littoralis_Contig666_56_2 and P_littoralis_Contig1_422_1)

D-galacturonate degradation IV
1. RXN-14753
   D-galactopyranuronate ⇌ aldehydo-D-galacturonate  (cytosol)

L-ascorbate biosynthesis V (euglena, D-galacturonate pathway)
1. RXN-14753
   D-galactopyranuronate ⇌ aldehydo-D-galacturonate  (cytosol)
2. UDPglucuronate 4-epimerase (UDP-GLUCURONATE-4-EPIMERASE-RXN)
   UDP-α-D-glucuronate ⇌ UDP-α-D-galacturonate  (cytosol)
   Genes: P_littoralis_Contig17_164_2

UDP-alpha-D-galacturonate biosynthesis II (from D-galacturonate)
1. RXN-14753
   D-galactopyranuronate ⇌ aldehydo-D-galacturonate  (cytosol)

lincomycin A biosynthesis
1. RXN-14812
   keto-D-fructose 6-phosphate ⇌ β-D-fructofuranose 6-phosphate  (cytosol)

(5R)-carbapenem carboxylate biosynthesis
1. RXN-14903
   an electron-transfer quinone + L-proline → an electron-transfer quinol + H+ + (S)-1-pyrroline-5-carboxylate  (cytosol)
   Genes: P_littoralis_Contig402_39_2

L-lysine degradation V
1. RXN-14932
   (R)-2-hydroxyglutarate + an oxidized electron carrier → 2-oxoglutarate + a reduced two electron carrier  (cytosol)
   Genes: (P_littoralis_Contig365_57_3) or (P_littoralis_Contig857_19_1) or (P_littoralis_Contig1041_9_1 and P_littoralis_Contig1041_12_2)

phospholipid remodeling (phosphatidate, yeast)
1. RXN-15043
   oleoyl-CoA + 1-oleoyl-sn-glycerol 3-phosphate → bisoleoyl phosphatidate + coenzyme A  (cytosol)
   Genes: (P_littoralis_Contig19_98_1) or (P_littoralis_Contig52_77_2) or (P_littoralis_Contig117_136_1) or (P_littoralis_Contig435_60_2) or (P_littoralis_Contig233_27_3) or (P_littoralis_Contig863_8_3) or (P_littoralis_Contig639_16_2) or (P_littoralis_Contig35_94_2) or (P_littoralis_Contig35_67_4) or (P_littoralis_Contig1_264_2) or (P_littoralis_Contig105_62_4) or (P_littoralis_Contig86_137_3) or (P_littoralis_Contig19_98_1 and P_littoralis_Contig19_99_6) or (P_littoralis_Contig148_39_6)
2. phospholipase A2 (RXN-15068)
   bisoleoyl phosphatidate + H2O → 1-oleoyl-sn-glycerol 3-phosphate + oleate + H+  (cytosol)
   Genes: (P_littoralis_Contig327_32_1) or (P_littoralis_Contig584_18_3) or (P_littoralis_Contig9_57_3) or (P_littoralis_Contig46_120_1) or (P_littoralis_Contig337_21_2) or (P_littoralis_Contig35_67_4) or (P_littoralis_Contig639_16_2) or (P_littoralis_Contig9_294_4) or (P_littoralis_Contig583_3_3 and P_littoralis_Contig583_7_1 and P_littoralis_Contig583_5_1) or (P_littoralis_Contig863_8_3) or (P_littoralis_Contig910_2_2) or (P_littoralis_Contig4_312_1) or (P_littoralis_Contig459_2_1) or (P_littoralis_Contig41_188_1)

bombykol biosynthesis
1. palmitoyl-CoA Z11-desaturase (RXN-15112)
   palmitoyl-CoA + 2 a ferrocytochrome b5 + dioxygen + 2 H+ → (11Z)-hexadecenoyl-CoA + 2 a ferricytochrome b5 + 2 H2O  (cytosol)
   Genes: P_littoralis_Contig490_28_13

L-methionine degradation II
1. RXN-15121
   (2Z)-2-aminobut-2-enoate → 2-iminobutanoate  (cytosol)
2. RXN-15123
   2-iminobutanoate + H2O + H+ → 2-oxobutanoate + ammonium  (cytosol)
   Genes: P_littoralis_Contig324_24_11

hypoglycin biosynthesis
1. RXN-15121
   (2Z)-2-aminobut-2-enoate → 2-iminobutanoate  (cytosol)
2. RXN-15123
   2-iminobutanoate + H2O + H+ → 2-oxobutanoate + ammonium  (cytosol)
   Genes: P_littoralis_Contig324_24_11

L-serine degradation
1. RXN-15124
   2-aminoprop-2-enoate → 2-iminopropanoate  (cytosol)
2. RXN-15127
   2-iminopropanoate + H2O → pyruvate + ammonium  (cytosol)
   Genes: P_littoralis_Contig324_24_11

L-tryptophan degradation II (via pyruvate)
1. RXN-15124
   2-aminoprop-2-enoate → 2-iminopropanoate  (cytosol)
2. RXN-15127
   2-iminopropanoate + H2O → pyruvate + ammonium  (cytosol)
   Genes: P_littoralis_Contig324_24_11

L-cysteine degradation II
1. RXN-15124
   2-aminoprop-2-enoate → 2-iminopropanoate  (cytosol)
2. RXN-15127
   2-iminopropanoate + H2O → pyruvate + ammonium  (cytosol)
   Genes: P_littoralis_Contig324_24_11

felinine and 3-methyl-3-sulfanylbutan-1-ol biosynthesis
1. RXN-15124
   2-aminoprop-2-enoate → 2-iminopropanoate  (cytosol)
2. RXN-15127
   2-iminopropanoate + H2O → pyruvate + ammonium  (cytosol)
   Genes: P_littoralis_Contig324_24_11

D-serine degradation
1. RXN-15124
   2-aminoprop-2-enoate → 2-iminopropanoate  (cytosol)
2. RXN-15127
   2-iminopropanoate + H2O → pyruvate + ammonium  (cytosol)
   Genes: P_littoralis_Contig324_24_11

protein O-[N-acetyl]-glucosylation
1. RXN-15205
   UDP-N-acetyl-α-D-glucosamine + a [protein]-(L-serine/L-threonine) → UDP + a [protein] N-acetyl-β-D-glucosaminy-(L-serine/L-threonine) + H+  (cytosol)
   Genes: (P_littoralis_Contig108_99_4) or (P_littoralis_Contig103_14_3) or (P_littoralis_Contig38_28_24) or (P_littoralis_Contig108_94_15) or (P_littoralis_Contig753_20_2) or (P_littoralis_Contig213_71_1) or (P_littoralis_Contig554_17_1) or (P_littoralis_Contig88_37_1) or (P_littoralis_Contig1007_15_1) or (P_littoralis_Contig653_19_2) or (P_littoralis_Contig17_199_1) or (P_littoralis_Contig625_9_4) or (P_littoralis_Contig143_90_1) or (P_littoralis_Contig279_43_1) or (P_littoralis_Contig193_95_1)

sphingolipid biosynthesis (mammals)
1. ceramide:phosphatidylcholine cholinephosphotransferase (RXN-15211)
   a sphingosine ceramide + a phosphatidylcholine → an N-acyl-sphingosylphosphorylcholine + a 1,2-diacyl-sn-glycerol  (cytosol)
   Genes: P_littoralis_Contig219_16_1
2. Sphingomyelin cholinephosphohydrolase (RXN-15212)
   an N-acyl-sphingosylphosphorylcholine + H2O → a sphingosine ceramide + phosphocholine + H+  (cytosol)
   Genes: (P_littoralis_Contig405_37_3) or (P_littoralis_Contig189_16_1) or (P_littoralis_Contig405_63_2)

sphingomyelin metabolism
1. ceramide:phosphatidylcholine cholinephosphotransferase (RXN-15211)
   a sphingosine ceramide + a phosphatidylcholine → an N-acyl-sphingosylphosphorylcholine + a 1,2-diacyl-sn-glycerol  (cytosol)
   Genes: P_littoralis_Contig219_16_1
2. Sphingomyelin cholinephosphohydrolase (RXN-15212)
   an N-acyl-sphingosylphosphorylcholine + H2O → a sphingosine ceramide + phosphocholine + H+  (cytosol)
   Genes: (P_littoralis_Contig405_37_3) or (P_littoralis_Contig189_16_1) or (P_littoralis_Contig405_63_2)

gliotoxin biosynthesis
1. RXN-15682
   3-benzyl-3,6 -bis(cysteinylglycine)- 6-(hydroxymethyl)-diketopiperazine + 2 H2O → 3-benzyl-3,6 -bis(cysteinyl)- 6-(hydroxymethyl)-diketopiperazine + 2 glycine  (cytosol)
   Genes: P_littoralis_Contig507_22_1
2. FAD-dependent 3-benzyl-3,6 -dithio-6-(hydroxymethyl)-diketopiperazine dithiol oxidase (RXN-15684)
   3-benzyl-3,6 -dithio-6-(hydroxymethyl)-diketopiperazine + dioxygen → 3-benzyl-3,6 -disulfide-6-(hydroxymethyl)-diketopiperazine + hydrogen peroxide  (cytosol)
   Genes: (P_littoralis_Contig497_58_1) or (P_littoralis_Contig165_18_1) or (P_littoralis_Contig411_30_2) or (P_littoralis_Contig690_23_1) or (P_littoralis_Contig581_35_1) or (P_littoralis_Contig106_79_8) or (P_littoralis_Contig238_15_1) or (P_littoralis_Contig581_38_2)

nitrate reduction IX (dissimilatory)
1. RXN-15740
   a menaquinone + sn-glycerol 3-phosphate → a menaquinol + glycerone phosphate  (cytosol)
   Genes: (P_littoralis_Contig63_129_1) or (P_littoralis_Contig158_94_6)

glycerol-3-phosphate to hydrogen peroxide electron transport
1. RXN-15740
   a menaquinone + sn-glycerol 3-phosphate → a menaquinol + glycerone phosphate  (cytosol)
   Genes: (P_littoralis_Contig63_129_1) or (P_littoralis_Contig158_94_6)

nitrate reduction I (denitrification)
1. nitrite reductase (NO-forming) (RXN-15838)
   nitrite + a reduced cytochrome c551 + 2 H+ ⇌ an oxidized cytochrome c551 + nitric oxide + H2O  (extracellular)
   Genes: (P_littoralis_Contig34_155_4) or (P_littoralis_Contig288_27_1) or (P_littoralis_Contig182_2_1)

starch degradation I
1. RXN-15909
   a linear malto-oligosaccharide + H2O → β-maltose  (cytosol)
   Genes: P_littoralis_Contig353_3_1
2. alpha-D-Glucoside glucohydrolase (RXN-15910)
   maltose + H2O → 2 D-glucopyranose  (cytosol)
   Genes: (P_littoralis_Contig51_114_1) or (P_littoralis_Contig25_150_1) or (P_littoralis_Contig310_77_4)

phycoerythrobilin biosynthesis II
1. RXN-15985
   (3Z)-phycoerythrobilin → (3E)-phycoerythrobilin  (cytosol)
2. RXN-17523
   protoheme + 3 dioxygen + 6 a reduced ferredoxin [iron-sulfur] cluster + 8 H+ → (Z,Z)-biliverdin-IX α + Fe2+ + carbon monoxide + 6 an oxidized ferredoxin [iron-sulfur] cluster + 3 H2O  (cytosol)
   Genes: P_littoralis_Contig17_86_2

stigma estolide biosynthesis
1. RXN-16121
   1-[18-hydroxyoeoyl]-2-[18-hydroxy-lioleoyl]-sn-glycerol 3-phosphate + H2O → 1-[18-hydroxyoeoyl]-2-[18-hydroxy-linoleoyl]-sn-glycerol + phosphate  (cytosol)
   Genes: (P_littoralis_Contig92_42_9) or (P_littoralis_Contig115_73_4) or (P_littoralis_Contig164_66_3) or (P_littoralis_Contig420_38_3) or (P_littoralis_Contig134_28_1) or (P_littoralis_Contig687_27_2 and P_littoralis_Contig687_34_1) or (P_littoralis_Contig129_116_1)

sulfur oxidation I (aerobic)
1. RXN-16574
   S-sulfinatoglutathione + H2O → H+ + glutathione + sulfite  (cytosol)

protein N-glycosylation (Haloferax volcanii)
1. dolichyl-phosphate beta-D-mannosyltransferase (RXN-16602)
   ω-saturated C55 dolichol phosphate + GDP-α-D-mannose → β-D-mannosyl-(C55 ω-saturated dolichyl phosphate) + GDP  (cytosol)
   Genes: (P_littoralis_Contig176_72_1) or (P_littoralis_Contig108_75_1) or (P_littoralis_Contig261_27_1) or (P_littoralis_Contig1327_7_1)

L-cysteine biosynthesis II (tRNA-dependent)
1. RXN-16637
   an L-cysteinyl-[tRNACys] + H2O → L-cysteine + a tRNACys + H+  (cytosol)
   Genes: (P_littoralis_Contig143_59_2) or (P_littoralis_Contig750_2_1) or (P_littoralis_Contig275_62_2) or (P_littoralis_Contig588_52_4) or (P_littoralis_Contig167_47_2) or (P_littoralis_Contig398_15_1)

tRNA-uridine 2-thiolation (mammalian mitochondria)
1. RXN-16821
   a [3-mercaptopyruvate sulfurtransferase]-S-sulfanyl-L-cysteine + a 5-taurinomethyluridine in tRNA + ATP + a reduced two electron carrier → a 5-taurinomethyl-2-thiouridine in tRNA + a [3-mercaptopyruvate sulfurtransferase]-L-cysteine + AMP + diphosphate + an oxidized electron carrier + H+  (cytosol)
   Genes: P_littoralis_Contig211_80_3

geraniol biosynthesis (cytosol)
1. RXN-17104
   geranyl diphosphate + H2O → geranyl monophosphate + phosphate + H+  (cytosol)
   Genes: P_littoralis_Contig162_23_1

chlorophyll a degradation II
1. RXN-17253
   epoxypheophorbide a + H2O → red chlorophyll catabolite  (cytosol)

chlorophyll a degradation I
1. RXN-17253
   epoxypheophorbide a + H2O → red chlorophyll catabolite  (cytosol)

bacteriochlorophyll b biosynthesis
1. RXN-17480
   bacteriochlorophyllide b + geranylgeranyl diphosphate + H+ → geranylgeranyl bacteriochlorophyllide b + diphosphate  (cytosol)
   Genes: P_littoralis_Contig32_179_3

phycocyanobilin biosynthesis
1. RXN-17523
   protoheme + 3 dioxygen + 6 a reduced ferredoxin [iron-sulfur] cluster + 8 H+ → (Z,Z)-biliverdin-IX α + Fe2+ + carbon monoxide + 6 an oxidized ferredoxin [iron-sulfur] cluster + 3 H2O  (cytosol)
   Genes: P_littoralis_Contig17_86_2

heme degradation II
1. RXN-17523
   protoheme + 3 dioxygen + 6 a reduced ferredoxin [iron-sulfur] cluster + 8 H+ → (Z,Z)-biliverdin-IX α + Fe2+ + carbon monoxide + 6 an oxidized ferredoxin [iron-sulfur] cluster + 3 H2O  (cytosol)
   Genes: P_littoralis_Contig17_86_2

phycoviolobilin biosynthesis
1. RXN-17523
   protoheme + 3 dioxygen + 6 a reduced ferredoxin [iron-sulfur] cluster + 8 H+ → (Z,Z)-biliverdin-IX α + Fe2+ + carbon monoxide + 6 an oxidized ferredoxin [iron-sulfur] cluster + 3 H2O  (cytosol)
   Genes: P_littoralis_Contig17_86_2

acetone degradation I (to methylglyoxal)
1. RXN-17626
   1,1-dihydroxypropan-2-one → methylglyoxal + H2O  (cytosol)

plasmalogen degradation
1. RXN-17737
   a 1-(1-alkenyl)-sn-glycero-3-phosphocholine + H2O → a 1-alk-1-enyl-sn-glycerol + phosphocholine + H+  (cytosol)
   Genes: P_littoralis_Contig189_16_1
2. RXN-17738
   a 1-O-(alk-1-enyl)-sn-glycero-3-phosphoethanolamine + H2O → a 1-alk-1-enyl-sn-glycerol + O-phosphoethanolamine + H+  (cytosol)
   Genes: P_littoralis_Contig189_16_1

glyphosate degradation II
1. RXN-17951
   H2O + glyphosate + dioxygen → (aminomethyl)phosphonate + glyoxylate + hydrogen peroxide  (cytosol)
   Genes: P_littoralis_Contig165_27_2

lupulone and humulone biosynthesis
1. RXN-18446
   ATP + 3-methylbutanoate + coenzyme A → diphosphate + AMP + 3-methylbutanoyl-CoA  (cytosol)
   Genes: (P_littoralis_Contig54_175_1) or (P_littoralis_Contig75_113_1)

colupulone and cohumulone biosynthesis
1. RXN-18447
   ATP + isobutanoate + coenzyme A → isobutanoyl-CoA + diphosphate + AMP  (cytosol)
   Genes: (P_littoralis_Contig54_175_1) or (P_littoralis_Contig75_113_1)

adlupulone and adhumulone biosynthesis
1. RXN-18448
   ATP + 2-methylbutanoate + coenzyme A → diphosphate + AMP + (2S)-2-methylbutanoyl-CoA  (cytosol)
   Genes: (P_littoralis_Contig54_175_1) or (P_littoralis_Contig75_113_1)

nitrate reduction X (dissimilatory, periplasmic)
1. 1.10.2.2-RXN (RXN-18584)
   a ubiquinol [cytosol] + 2 an oxidized [NapC protein] [extracellular] → a ubiquinone [cytosol] + 2 H+ [extracellular] + 2 a reduced [NapC protein] [extracellular]
   Genes: (P_littoralis_Contig30_205_2) or (P_littoralis_Contig4_3_1) or (P_littoralis_Contig194_27_1) or (P_littoralis_Contig121_86_1) or (P_littoralis_Contig4_44_1) or (P_littoralis_Contig129_34_2) or (P_littoralis_Contig247_20_1)
2. sn-glycerol 3-phosphate:ubiquinone oxidoreductase (RXN0-5260)
   a ubiquinone + sn-glycerol 3-phosphate → a ubiquinol + glycerone phosphate  (cytosol)
   Genes: (P_littoralis_Contig63_129_1) or (P_littoralis_Contig158_94_6)

D-erythronate degradation II
1. RXN-18591
   D-erythronate + NAD+ → 2-dehydro-D-erythronate + NADH + H+  (cytosol)
   Genes: P_littoralis_Contig145_26_2

formate to nitrite electron transfer
1. menaquinol-cytochrome c reductase (RXN-18604)
   a menaquinol [cytosol] + 2 an oxidized [NrfB protein] [extracellular] → a menaquinone [cytosol] + 2 a reduced [NrfB protein] [extracellular] + 2 H+ [extracellular]
   Genes: (P_littoralis_Contig30_205_2) or (P_littoralis_Contig194_27_1) or (P_littoralis_Contig4_3_1) or (P_littoralis_Contig121_86_1) or (P_littoralis_Contig129_34_2) or (P_littoralis_Contig247_20_1) or (P_littoralis_Contig4_44_1)

protein SAMPylation and SAMP-mediated thiolation
1. RXN-18693
   a thiocarboxylated [SAMP] C-terminal glycine + a uridine34 in tRNA + ATP + H2O → a [SAMP] C-terminal glycine + a 2-thiouridine34 in tRNA + AMP + diphosphate + 2 H+  (cytosol)
   Genes: P_littoralis_Contig211_80_3
2. RXN-18694
   cyclic pyranopterin phosphate + 2 a thiocarboxylated [SAMP] C-terminal glycine + H2O → 2 a [SAMP] C-terminal glycine + molybdopterin + 4 H+  (cytosol)
   Genes: P_littoralis_Contig448_11_2

protein NEDDylation
1. RXN-18740
   an [E2 NEDD8-conjugating enzyme]-S-[NEDD8-protein]-yl-L-cysteine + a [cullin]-L-lysine → an [E2 NEDD8-conjugating enzyme]-L-cysteine + a [cullin]-N6-[NEDD8-protein]-yl-L-lysine + H+  (cytosol)
   Genes: (P_littoralis_Contig78_74_1) or (P_littoralis_Contig140_84_2)
2. NEDD8 activating enzyme (RXN-18742)
   an [E1 NEDD8-activating enzyme]-L-cysteine + a [NEDD8] C-terminal glycine + ATP → an [E1 NEDD8-activating enzyme]-S-[NEDD8 protein]-yl-L-cysteine + AMP + diphosphate  (cytosol)
   Genes: (P_littoralis_Contig89_53_1) or (P_littoralis_Contig201_10_1)

firefly bioluminescence
1. Hydroquinone:oxygen oxidoreductase (RXN-18851)
   2 hydroquinone + dioxygen → 2 1,4-benzoquinone + 2 H2O  (cytosol)
   Genes: (P_littoralis_Contig37_60_1) or (P_littoralis_Contig619_35_3)

nickel cofactor biosynthesis
1. RXN-19051
   Ni2+ + pyridin-1-ium-3,5-bisthiocarboxylate mononucleotide → pyridin-1-ium-3-thioamide-5-thiocarboxylate mononucleotide Ni pincer complex + 2 H+  (cytosol)
   Genes: P_littoralis_Contig4_332_2

flexixanthin biosynthesis
1. RXN-19178
   3,4-didehydrorhodopin → myxocoxanthin  (cytosol)
   Genes: P_littoralis_Contig254_62_2

adenosylcobalamin salvage from cobalamin
1. RXN-19334
   2 cob(II)alamin-[corrinoid adenosyltranferase] + a [reduced flavoprotein] → 2 H+ + 2 cob(I)alamin-[corrinoid adenosyltranferase] + an [oxidized flavoprotein]  (cytosol)
2. RXN-19341
   2 cob(I)alamin + an [oxidized flavoprotein] + 2 H+ → 2 cob(II)alamin + a [reduced flavoprotein]  (cytosol)

adenosylcobinamide-GDP salvage from cobinamide I
1. RXN-19338
   a [reduced flavoprotein] + 2 [corrinoid adenosyltranferase]-cob(II)inamide → an [oxidized flavoprotein] + 2 H+ + 2 [corrinoid adenosyltranferase]-cob(I)inamide  (cytosol)

adenosylcobinamideGDP salvage from cobinamide II
1. RXN-19338
   a [reduced flavoprotein] + 2 [corrinoid adenosyltranferase]-cob(II)inamide → an [oxidized flavoprotein] + 2 H+ + 2 [corrinoid adenosyltranferase]-cob(I)inamide  (cytosol)

ricinoleate biosynthesis
1. RXN-19426
   a 1-acyl,2-oleoyl-sn-glycerol + CDP-choline → a 1-acyl-2-oleoyl-sn-glycero-3-phosphocholine + CMP + H+  (cytosol)
   Genes: (P_littoralis_Contig406_5_11) or (P_littoralis_Contig593_1_1) or (P_littoralis_Contig244_68_2) or (P_littoralis_Contig21_222_2) or (P_littoralis_Contig593_1_1 and P_littoralis_Contig406_5_11)

petrobactin biosynthesis
1. holo-[acyl-carrier-protein] synthase (RXN-19493)
   an apo-[aryl-carrier protein] + coenzyme A → adenosine 3',5'-bisphosphate + a holo-[aryl-carrier protein] + H+  (cytosol)
   Genes: (P_littoralis_Contig22_15_1) or (P_littoralis_Contig88_96_26) or (P_littoralis_Contig22_16_1)

S-(6-hydroxy-4-methylhexan-4-yl)-L-cysteinylglycine degradation
1. RXN-19544
   S-(6-hydroxy-4-methylhexan-4-yl)-L-cysteine + H2O → 3-methyl-3-sulfanylhexan-1-ol + pyruvate + ammonium  (cytosol)
   Genes: (P_littoralis_Contig72_59_1) or (P_littoralis_Contig256_47_6) or (P_littoralis_Contig10_220_3) or (P_littoralis_Contig303_30_2) or (P_littoralis_Contig1455_3_1) or (P_littoralis_Contig196_36_1)

ophthalmate biosynthesis
1. RXN-20400
   L-glutamate + (S)-2-aminobutanoate + ATP → γ-L-glutamyl-(S)-2-aminobutanoate + ADP + phosphate + H+  (cytosol)
   Genes: (P_littoralis_Contig208_40_1) or (P_littoralis_Contig225_69_12) or (P_littoralis_Contig225_69_12 and P_littoralis_Contig208_40_1)
2. RXN-20401
   glycine + γ-L-glutamyl-(S)-2-aminobutanoate + ATP → ADP + phosphate + H+ + ophthalmate  (cytosol)
   Genes: (P_littoralis_Contig152_9_1) or (P_littoralis_Contig17_204_1)

bryostatin biosynthesis
1. RXN-20481
   malonyl-CoA + a holo [BryU acyl-carrier protein] → coenzyme A + a malonyl-[BryU acyl-carrier protein]  (cytosol)
   Genes: P_littoralis_Contig158_49_1
2. RXN-20482
   malonyl-CoA + a holo [BryP acyl-carrier protein] → a malonyl-[BryP acyl-carrier protein] + coenzyme A  (cytosol)
   Genes: P_littoralis_Contig158_49_1

pederin biosynthesis
1. RXN-20490
   malonyl-CoA + a holo [PedD acyl-carrier protein] → coenzyme A + a malonyl-[PedD acyl-carrier protein]  (cytosol)
   Genes: P_littoralis_Contig158_49_1
2. RXN-20498
   malonyl-CoA + a holo [PedN acyl-carrier protein] → coenzyme A + a malonyl[PedN acyl-carrier protein]  (cytosol)
   Genes: P_littoralis_Contig158_49_1

ceramide degradation by alpha-oxidation
1. RXN-20504
   a (2'R)-2'-hydroxy-phytoceramide + H2O → a phytosphingosine + a (2R)-2-hydroxy even numbered straight chain 2,3,4-saturated fatty acid  (cytosol)
   Genes: P_littoralis_Contig64_60_2

anandamide lipoxygenation
1. RXN-20575
   anandamide + dioxygen → (15S)-hydroperoxyanandamide  (cytosol)
   Genes: P_littoralis_Contig181_33_10 and P_littoralis_Contig565_8_5 and P_littoralis_Contig181_32_3

lipid IVA biosynthesis (P. putida)
1. RXN-20784
   lipid A disaccharide (P. putida) + ATP → lipid IVA (P. putida) + ADP + H+  (cytosol)
   Genes: P_littoralis_Contig259_62_1
2. RXN-20787
   a (3R)-3-hydroxydodecanoyl-[acp] + UDP-3-O-[(3R)-3-hydroxydecanoyl]-α-D-glucosamine → H+ + UDP-2-N-[(3R)-3-hydroxydodecanoyl]-3-O-[(3R)-3-hydroxydecanoyl]-α-D-glucosamine + a soluble [acyl-carrier protein]  (cytosol)
   Genes: P_littoralis_Contig796_1_1

fructosyllysine and glucosyllysine metabolism
1. RXN-20900
   keto-D-fructose + L-lysine → N6-(D-glucosyl)-L-lysine + H2O  (cytosol)

arsenite methylation (bacterial)
1. RXN-21019
   arsenous acid + 3 glutathione → arsenic triglutathione + 3 H2O  (cytosol)

chlorophyll a2 biosynthesis
1. RXN-21286
   chlorophyllide a2 + phytyl diphosphate + H+ ⇌ chlorophyll a2 + diphosphate  (cytosol)
   Genes: P_littoralis_Contig32_179_3

chlorophyll b2 biosynthesis
1. RXN-21291
   chlorophyllide b2 + phytyl diphosphate + 2 H+ → chlorophyll b2 + diphosphate  (cytosol)
   Genes: (P_littoralis_Contig32_179_3) or (P_littoralis_Contig10_229_2)

L-ascorbate degradation V
1. L-Dehydroascorbate lactonohydrolase (RXN-21400)
   dehydroascorbate + H2O → 2,3-didehydro-L-gulonate  (cytosol)

bis(guanylyl molybdopterin) cofactor sulfurylation
1. IscS (RXN-21566)
   L-cysteine + a [bis(guanylyl molybdopterin) cofactor chaperone]-L-cysteine → L-alanine + a [bis(guanylyl molybdopterin) cofactor chaperone]-S-sulfanyl-L-cysteine  (cytosol)
   Genes: (P_littoralis_Contig268_68_2) or (P_littoralis_Contig1082_1_1) or (P_littoralis_Contig59_52_1) or (P_littoralis_Contig58_50_2)

acrylate degradation II
1. propionate-CoA ligase (RXN-21753)
   coenzyme A + acrylate + ATP → acryloyl-CoA + diphosphate + AMP  (cytosol)
   Genes: (P_littoralis_Contig54_175_1) or (P_littoralis_Contig183_65_1)

valproate beta-oxidation
1. RXN-21765
   valproyl-CoA + an oxidized electron-transfer flavoprotein + H+ → (2E)-2-propylpent-2-enoyl-CoA + a reduced electron-transfer flavoprotein  (cytosol)
   Genes: P_littoralis_Contig526_59_1

mitochondrial L-carnitine shuttle
1. RXN-21778
   an O-(long-chain-acyl)-L-carnitine + coenzyme A → a long-chain fatty acyl-CoA + L-carnitine  (cytosol)
   Genes: (P_littoralis_Contig310_64_2) or (P_littoralis_Contig38_12_1) or (P_littoralis_Contig395_41_1) or (P_littoralis_Contig1_248_2)
2. RXN-9918
   a long-chain fatty acyl-CoA + L-carnitine → an O-(long-chain-acyl)-L-carnitine + coenzyme A  (cytosol)
   Genes: (P_littoralis_Contig310_64_2) or (P_littoralis_Contig38_12_1) or (P_littoralis_Contig395_41_1) or (P_littoralis_Contig1_248_2)

Salmonella enterica serotype O:13 O antigen biosynthesis
1. RXN-21887
   UDP-α-D-galactose + α-D-GalNAc-(1→3)-α-D-GlcNAc-PP-Und → UDP + β-D-Gal-(1→3)-α-D-GalNAc-(1→3)-α-D-GlcNAc-PP-Und + H+  (cytosol)
   Genes: (P_littoralis_Contig40_25_2) or (P_littoralis_Contig32_119_1) or (P_littoralis_Contig17_110_2) or (P_littoralis_Contig32_119_1 and P_littoralis_Contig17_110_2) or (P_littoralis_Contig436_18_1) or (P_littoralis_Contig2_33_1) or (P_littoralis_Contig17_145_1)

lipid IVA biosynthesis (generic)
1. RXN-22482
   a (3R)-3-hydroxyacyl-[acyl-carrier protein] + UDP-3-O-[(3R)-3-hydroxyacyl]-α-D-glucosamine → UDP-2-N,3-O-bis[(3R)-3-hydroxyacyl]-α-D-glucosamine + a soluble [acyl-carrier protein] + H+  (cytosol)
   Genes: P_littoralis_Contig796_1_1
2. RXN-22485
   a lipid A disaccharide + ATP → a lipid IVA + ADP + H+  (cytosol)
   Genes: P_littoralis_Contig259_62_1

dZTP biosynthesis
1. RXN-22497
   2-amino-2'-deoxy-N6-[(2S)-succino]adenylate → dZMP + fumarate  (cytosol)
   Genes: (P_littoralis_Contig9_203_10) or (P_littoralis_Contig9_197_1) or (P_littoralis_Contig292_30_3) or (P_littoralis_Contig490_6_1)
2. RXN-22498
   ATP + dZMP → dZDP + ADP  (cytosol)
   Genes: (P_littoralis_Contig43_172_2) or (P_littoralis_Contig60_169_3) or (P_littoralis_Contig104_54_1)

S-(2-succinyl)-L-cysteine degradation
1. RXN-22606
   L-cysteine + fumarate → S-(2-succinyl)-L-cysteine  (cytosol)

(3R)-N-[(2S)-1-hydroxy-6-[(3R)-3-isocyanobutanamido]hexan-2-yl]-3-isocyanobutanamide biosynthesis
1. RXN-22660
   crotonate + a soluble [acyl-carrier protein] + ATP → a crotonyl-[acp] + AMP + diphosphate  (cytosol)
   Genes: P_littoralis_Contig407_21_4
2. RXN-22664
   (3R)-3-isocyanylbutanoate + a soluble [acyl-carrier protein] + ATP → a (3R)-3-isocyanylbutanoyl-[acp] + AMP + diphosphate  (cytosol)
   Genes: P_littoralis_Contig407_21_4

tRNA-uridine 2-thiolation and selenation (bacteria)
1. RXN-22700
   L-cysteine + a [TusA]-L-cysteine → L-alanine + a [TusA sulfur-carrier protein]-S-sulfanyl-L-cysteine  (cytosol)
   Genes: (P_littoralis_Contig268_68_2) or (P_littoralis_Contig1082_1_1) or (P_littoralis_Contig59_52_1) or (P_littoralis_Contig58_50_2)
2. RXN0-2023
   a uridine34 in tRNA + a [tRNA-uridine 2-sulfurtransferase]-S-sulfanyl-L-cysteine + ATP + a reduced two electron carrier → a 2-thiouridine34 in tRNA + a [tRNA-uridine 2-sulfurtransferase]-L-cysteine + AMP + diphosphate + an oxidized electron carrier + H+  (cytosol)
   Genes: P_littoralis_Contig211_80_3

methylgallate degradation
1. 4-Hydroxy-4-carboxymethyl-2-oxoglutarate pyruvate-lyase (RXN-2464)
   2-hydroxy-4-oxobutane-1,2,4-tricarboxylate ⇌ pyruvate + oxaloacetate  (cytosol)
   Genes: P_littoralis_Contig187_1_1

gallate degradation II
1. 4-Hydroxy-4-carboxymethyl-2-oxoglutarate pyruvate-lyase (RXN-2464)
   2-hydroxy-4-oxobutane-1,2,4-tricarboxylate ⇌ pyruvate + oxaloacetate  (cytosol)
   Genes: P_littoralis_Contig187_1_1

gallate degradation I
1. 4-Hydroxy-4-carboxymethyl-2-oxoglutarate pyruvate-lyase (RXN-2464)
   2-hydroxy-4-oxobutane-1,2,4-tricarboxylate ⇌ pyruvate + oxaloacetate  (cytosol)
   Genes: P_littoralis_Contig187_1_1

beta-alanine degradation I
1. 3-Oxopropanoate:NAD+ oxidoreductase (decarboxylating, (RXN-2902)
   3-oxopropanoate + coenzyme A + NAD+ → acetyl-CoA + CO2 + NADH  (cytosol)
   Genes: (P_littoralis_Contig547_43_4) or (P_littoralis_Contig792_7_1) or (P_littoralis_Contig140_36_1) or (P_littoralis_Contig176_8_3) or (P_littoralis_Contig176_8_3 and P_littoralis_Contig792_7_1)

propanoyl-CoA degradation II
1. 3-Oxopropanoate:NAD+ oxidoreductase (decarboxylating, (RXN-2902)
   3-oxopropanoate + coenzyme A + NAD+ → acetyl-CoA + CO2 + NADH  (cytosol)
   Genes: (P_littoralis_Contig547_43_4) or (P_littoralis_Contig792_7_1) or (P_littoralis_Contig140_36_1) or (P_littoralis_Contig176_8_3) or (P_littoralis_Contig176_8_3 and P_littoralis_Contig792_7_1)
2. rxn02261 (RXN-6384)
   3-hydroxypropanoyl-CoA + H2O → H+ + 3-hydroxypropanoate + coenzyme A  (cytosol)
   Genes: (P_littoralis_Contig210_26_4) or (P_littoralis_Contig51_23_1)

isoflavonoid biosynthesis I
1. flavanone lyase (decyclizing) (RXN-3221)
   isoliquiritigenin → (2S)-liquiritigenin  (cytosol)
   Genes: (P_littoralis_Contig101_4_2) or (P_littoralis_Contig593_5_1) or (P_littoralis_Contig28_144_2)

echinatin biosynthesis
1. flavanone lyase (decyclizing) (RXN-3221)
   isoliquiritigenin → (2S)-liquiritigenin  (cytosol)
   Genes: (P_littoralis_Contig101_4_2) or (P_littoralis_Contig593_5_1) or (P_littoralis_Contig28_144_2)

canavanine degradation
1. RXN-34
   L-canavanine + H2O → H+ + L-canaline + urea  (cytosol)
   Genes: (P_littoralis_Contig43_196_1) or (P_littoralis_Contig107_52_1)

ammonia oxidation III
1. RXN-3482
   pyruvate + hydroxylamine → pyruvic oxime + H2O  (cytosol)

glutamate removal from folates
1. Folatepolyglutamate(n) (RXN-3741)
   H2O + a tetrahydrofolate → L-glutamate + 5,6,7,8-tetrahydrofolate  (cytosol)
   Genes: P_littoralis_Contig241_41_1

alkane oxidation
1. RXN-4444
   a long-chain fatty alcohol + dioxygen → a long-chain fatty aldehyde + hydrogen peroxide  (cytosol)
   Genes: (P_littoralis_Contig670_11_3) or (P_littoralis_Contig92_111_3) or (P_littoralis_Contig327_41_1)

bacteriochlorophyll d biosynthesis
1. chlorophyllide-a:NADP+ oxidoreductase (RXN-5286)
   chlorophyllide a2 + NADPH + H+ → chlorophyllide a + NADP+  (cytosol)
   Genes: P_littoralis_Contig642_22_1

bacteriochlorophyll e biosynthesis
1. chlorophyllide-a:NADP+ oxidoreductase (RXN-5286)
   chlorophyllide a2 + NADPH + H+ → chlorophyllide a + NADP+  (cytosol)
   Genes: P_littoralis_Contig642_22_1

bacteriochlorophyll c biosynthesis
1. chlorophyllide-a:NADP+ oxidoreductase (RXN-5286)
   chlorophyllide a2 + NADPH + H+ → chlorophyllide a + NADP+  (cytosol)
   Genes: P_littoralis_Contig642_22_1

chlorophyll a biosynthesis II
1. chlorophyllide-a:NADP+ oxidoreductase (RXN-5286)
   chlorophyllide a2 + NADPH + H+ → chlorophyllide a + NADP+  (cytosol)
   Genes: P_littoralis_Contig642_22_1
2. RXN-7663
   H+ + chlorophyllide a + geranylgeranyl diphosphate → geranylgeranyl chlorophyll a + diphosphate  (cytosol)
   Genes: (P_littoralis_Contig32_179_3) or (P_littoralis_Contig10_229_2)

bacteriochlorophyll a biosynthesis
1. chlorophyllide-a:NADP+ oxidoreductase (RXN-5286)
   chlorophyllide a2 + NADPH + H+ → chlorophyllide a + NADP+  (cytosol)
   Genes: P_littoralis_Contig642_22_1
2. RXN-8788
   bacteriochlorophyllide a + geranylgeranyl diphosphate + H+ → geranylgeranyl bacteriochlorophyllide a + diphosphate  (cytosol)
   Genes: P_littoralis_Contig32_179_3

chlorophyll a biosynthesis I
1. chlorophyllide-a:NADP+ oxidoreductase (RXN-5286)
   chlorophyllide a2 + NADPH + H+ → chlorophyllide a + NADP+  (cytosol)
   Genes: P_littoralis_Contig642_22_1
2. chlorophyllide-a:phytyl-diphosphate phytyltransferase (RXN1F-66)
   chlorophyllide a + phytyl diphosphate + H+ ⇌ diphosphate + chlorophyll a  (cytosol)
   Genes: P_littoralis_Contig32_179_3

phosphatidylcholine resynthesis via glycerophosphocholine
1. diacylglycerol cholinephosphotransferase (RXN-5781)
   a 1,2-diacyl-sn-glycerol + CDP-choline ⇌ a phosphatidylcholine + CMP + H+  (cytosol)
   Genes: (P_littoralis_Contig593_1_1) or (P_littoralis_Contig406_5_11) or (P_littoralis_Contig244_68_2) or (P_littoralis_Contig21_222_2) or (P_littoralis_Contig593_1_1 and P_littoralis_Contig406_5_11) or (P_littoralis_Contig347_32_1)

diacylglycerol biosynthesis (PUFA enrichment in oilseed)
1. diacylglycerol cholinephosphotransferase (RXN-5781)
   a 1,2-diacyl-sn-glycerol + CDP-choline ⇌ a phosphatidylcholine + CMP + H+  (cytosol)
   Genes: (P_littoralis_Contig593_1_1) or (P_littoralis_Contig406_5_11) or (P_littoralis_Contig244_68_2) or (P_littoralis_Contig21_222_2) or (P_littoralis_Contig593_1_1 and P_littoralis_Contig406_5_11) or (P_littoralis_Contig347_32_1)

NAD salvage pathway III (to nicotinamide riboside)
1. Nicotinamide ribonucleotide phosphohydrolase (RXN-5841)
   β-nicotinamide D-ribonucleotide + H2O → 1-(β-D ribofuranosyl)nicotinamide + phosphate  (cytosol)
   Genes: (P_littoralis_Contig10_256_4) or (P_littoralis_Contig26_68_2) or (P_littoralis_Contig96_51_2) or (P_littoralis_Contig161_8_5) or (P_littoralis_Contig241_31_1) or (P_littoralis_Contig162_36_1) or (P_littoralis_Contig247_57_1 and P_littoralis_Contig35_14_1) or (P_littoralis_Contig1057_15_2) or (P_littoralis_Contig570_13_9)

pyruvate fermentation to (R)-acetoin I
1. RXN-6081
   (S)-2-acetolactate + an oxidized electron carrier + H+ → diacetyl + CO2 + a reduced two electron carrier  (cytosol)

pyruvate fermentation to (S)-acetoin
1. RXN-6081
   (S)-2-acetolactate + an oxidized electron carrier + H+ → diacetyl + CO2 + a reduced two electron carrier  (cytosol)

beta-alanine biosynthesis I
1. beta-Aminopropion aldehyde:NAD+ oxidoreductase (RXN-6382)
   3-aminopropanal + NAD(P)+ + H2O → β-alanine + NAD(P)H + 2 H+  (cytosol)
   Genes: P_littoralis_Contig594_6_1

beta-alanine biosynthesis IV
1. poylamine oxidase (RXN-9015)
   spermine + dioxygen + H2O → spermidine + 3-aminopropanal + hydrogen peroxide  (cytosol)
   Genes: (P_littoralis_Contig17_83_3) or (P_littoralis_Contig104_64_15)
2. beta-Aminopropion aldehyde:NAD+ oxidoreductase (RXN-6382)
   3-aminopropanal + NAD(P)+ + H2O → β-alanine + NAD(P)H + 2 H+  (cytosol)
   Genes: P_littoralis_Contig594_6_1

acrylate degradation
1. rxn02261 (RXN-6384)
   3-hydroxypropanoyl-CoA + H2O → H+ + 3-hydroxypropanoate + coenzyme A  (cytosol)
   Genes: (P_littoralis_Contig210_26_4) or (P_littoralis_Contig51_23_1)
2. 3-Oxopropanoate:NAD+ oxidoreductase (decarboxylating, (RXN-9958)
   3-oxopropanoate + coenzyme A + NAD(P)+ → acetyl-CoA + CO2 + NAD(P)H  (cytosol)
   Genes: (P_littoralis_Contig140_36_1) or (P_littoralis_Contig176_8_3) or (P_littoralis_Contig547_43_4) or (P_littoralis_Contig792_7_1) or (P_littoralis_Contig176_8_3 and P_littoralis_Contig792_7_1)

putrescine degradation IV
1. rxn05118 (RXN-6423)
   4-aminobutanal ⇌ 1-pyrroline + H2O  (cytosol)

L-asparagine degradation II
1. 2-Oxosuccinamate amidohydrolase (RXN-6562)
   2-oxosuccinamate + H2O → oxaloacetate + ammonium  (cytosol)
   Genes: (P_littoralis_Contig1029_25_1) or (P_littoralis_Contig654_6_5) or (P_littoralis_Contig175_83_2) or (P_littoralis_Contig537_9_3)

abscisic acid biosynthesis
1. 9-cis-epoxycarotenoid dioxygenase (RXN-698)
   9'-cis-neoxanthin + dioxygen → (3S,5R,6R)-3,5-dihydroxy-6,7-didehydro-5,6-dihydro-12'-apo-β-caroten-12'-al + 2-cis,4-trans-xanthoxin  (cytosol)
   Genes: P_littoralis_Contig5_202_1

brassinolide biosynthesis I
1. RXN-716
   cathasterone + dioxygen + a reduced [NADPH-hemoprotein reductase] → teasterone + H2O + an oxidized [NADPH-hemoprotein reductase]  (cytosol)
   Genes: P_littoralis_Contig197_39_3
2. 6-Deoxocathasterone:brassinosteroid C23alpha-hydroxylase (RXN-774)
   6-deoxocathasterone + dioxygen + a reduced [NADPH-hemoprotein reductase] → 6-deoxoteasterone + H2O + an oxidized [NADPH-hemoprotein reductase]  (cytosol)
   Genes: P_littoralis_Contig197_39_3

sterculate biosynthesis
1. RXN-7421
   S-adenosyl-L-methionine + a [phospholipid]-oleate → a [phospholipid]-9,10-methyleneoctadecanoate + S-adenosyl-L-homocysteine + H+  (cytosol)
   Genes: (P_littoralis_Contig399_33_5) or (P_littoralis_Contig91_35_2)

trehalose biosynthesis II
1. RXN-761
   ADP-α-D-glucose + D-glucopyranose 6-phosphate → H+ + α,α-trehalose 6-phosphate + ADP  (cytosol)
   Genes: (P_littoralis_Contig143_4_1) or (P_littoralis_Contig643_29_1) or (P_littoralis_Contig143_4_1 and P_littoralis_Contig643_29_1) or (P_littoralis_Contig37_51_1) or (P_littoralis_Contig194_85_4)
2. Trehalose-6-phosphate phosphohydrolase (TREHALOSEPHOSPHA-RXN)
   α,α-trehalose 6-phosphate + H2O → α,α-trehalose + phosphate  (cytosol)
   Genes: (P_littoralis_Contig66_49_33) or (P_littoralis_Contig37_51_1) or (P_littoralis_Contig110_54_1) or (P_littoralis_Contig643_29_1) or (P_littoralis_Contig460_17_6) or (P_littoralis_Contig276_36_1 and P_littoralis_Contig276_25_1) or (P_littoralis_Contig66_51_1) or (P_littoralis_Contig194_85_4) or (P_littoralis_Contig143_4_1) or (P_littoralis_Contig312_43_1) or (P_littoralis_Contig66_52_1) or (P_littoralis_Contig143_4_1 and P_littoralis_Contig643_29_1)

pinobanksin biosynthesis
1. flavanone lyase (decyclizing) (RXN-7647)
   pinocembrin chalcone → H+ + (2S)-pinocembrin  (cytosol)
   Genes: (P_littoralis_Contig101_4_2) or (P_littoralis_Contig593_5_1) or (P_littoralis_Contig28_144_2)

chlorophyll cycle
1. RXN-7674
   chlorophyllide b + phytyl diphosphate + 2 H+ → chlorophyll b + diphosphate  (cytosol)
   Genes: P_littoralis_Contig32_179_3
2. chlorophyllide-a:phytyl-diphosphate phytyltransferase (RXN1F-66)
   chlorophyllide a + phytyl diphosphate + H+ ⇌ diphosphate + chlorophyll a  (cytosol)
   Genes: P_littoralis_Contig32_179_3

phytol salvage pathway
1. CTP:phytol O-phosphotransferase (RXN-7683)
   phytol + CTP → phytyl monophosphate + H+ + CDP  (cytosol)
   Genes: P_littoralis_Contig270_69_2

L-ascorbate biosynthesis II (L-gulose pathway)
1. rxn07487 (RXN-7771)
   GDP-α-D-mannose → GDP-β-L-gulose  (cytosol)
   Genes: P_littoralis_Contig101_129_2

GDP-L-galactose biosynthesis
1. GDPmannose 3,5-epimerase (RXN-7772)
   GDP-α-D-mannose → GDP-β-L-galactose  (cytosol)
   Genes: P_littoralis_Contig101_129_2

extended VTC2 cycle
1. GDPmannose 3,5-epimerase (RXN-7772)
   GDP-α-D-mannose → GDP-β-L-galactose  (cytosol)
   Genes: P_littoralis_Contig101_129_2
2. RXN4FS-13
   GDP-β-L-galactose + α-D-glucopyranose 1-phosphate → GDP-α-D-glucose + β-L-galactose 1-phosphate  (cytosol)
   Genes: P_littoralis_Contig363_9_4

VTC2 cycle
1. GDPmannose 3,5-epimerase (RXN-7772)
   GDP-α-D-mannose → GDP-β-L-galactose  (cytosol)
   Genes: P_littoralis_Contig101_129_2
2. RXN4FS-12
   α-D-mannose 1-phosphate + GDP-β-L-galactose → GDP-α-D-mannose + β-L-galactose 1-phosphate  (cytosol)
   Genes: P_littoralis_Contig363_9_4